FoF1-type ATP synthase in Cardinium endosymbiont cEper1 of Encarsia pergandiella

Genome GCF_000304455.1 (Bacteroidota); 8 of 12 orthologous groups present.

- AtpA, FoF1-type ATP synthase, alpha subunit (COG0056; EC 7.1.2.2): AL022_RS03220 (WP_014934847.1, 528 aa)
- AtpD, FoF1-type ATP synthase, beta subunit (COG0055; EC 7.1.2.2): AL022_RS00840 (WP_014934339.1, 504 aa)
- AtpG, FoF1-type ATP synthase, gamma subunit (COG0224; EC 7.1.2.2): AL022_RS03225 (WP_014934848.1, 302 aa)
- AtpH, FoF1-type ATP synthase, delta subunit (COG0712; EC 7.1.2.2): AL022_RS03215 (WP_014934846.1, 179 aa)
- AtpC, FoF1-type ATP synthase, epsilon subunit (COG0355; EC 7.1.2.2): AL022_RS02115 (WP_014934606.1, 80 aa)
- AtpB, FoF1-type ATP synthase, membrane subunit a (COG0356; EC 7.1.2.2): AL022_RS03200 (WP_014934843.1, 352 aa)
- AtpF, FoF1-type ATP synthase, membrane subunit b or b' (COG0711; EC 7.1.2.2): AL022_RS03210 (WP_014934845.1, 168 aa)
- AtpE, FoF1-type ATP synthase, membrane subunit c/Archaeal/vacuolar-type H+-ATPase, subunit K (COG0636; EC 7.1.2.2): AL022_RS03205 (WP_014934844.1, 74 aa)
Not found in this genome: AtpI (COG3312), AtpZ (COG5336), Atp1 (COG5756), AtpR (COG5757)
